A KEGG organism pathway
Organism: Sphingopyxis indica (Prokaryotes > Bacteria > Alphaproteobacteria > Sphingopyxis)
Derived from the reference map by orthology, which does not show that the pathway is active here.
Only part of this genome's gene assignments is listed here.

## Reaction sequence 1
1. L-Aspartate => Iminoaspartate. L-Aspartate + Oxygen <=> Iminoaspartate + Hydrogen peroxide (R00481, EC 1.4.3.16). Catalysed by L-aspartate oxidase: nadB (KNJ79_17455).
2. Iminoaspartate => Quinolinate. Quinolinate + 2 H2O + Orthophosphate <=> Iminoaspartate + Glycerone phosphate (R04292, EC 2.5.1.72). Catalysed by quinolinate synthase: nadA (KNJ79_13500).
3. Quinolinate => Nicotinate D-ribonucleotide. Nicotinate D-ribonucleotide + Diphosphate + CO2 <=> Quinolinate + 5-Phospho-alpha-D-ribose 1-diphosphate (R03348, EC 2.4.2.19). Catalysed by nicotinate-nucleotide pyrophosphorylase (carboxylating): nadC (KNJ79_08000).
4. Nicotinate D-ribonucleotide <=> Deamino-NAD+. ATP + Nicotinate D-ribonucleotide <=> Diphosphate + Deamino-NAD+ (R03005, EC 2.7.7.18). Catalysed by nicotinate-nucleotide adenylyltransferase: KNJ79_16135.
5. Deamino-NAD+ => NAD+. ATP + Deamino-NAD+ + Ammonia <=> AMP + Diphosphate + NAD+ (R00189, EC 6.3.1.5). Catalysed by NAD+ synthase: KNJ79_18865.

## Further reactions
* Succinate semialdehyde => Succinate. Succinate semialdehyde + NAD+ + H2O <=> Succinate + NADH + H+ (R00713, EC 1.2.1.16). Catalysed by succinate-semialdehyde dehydrogenase / glutarate-semialdehyde dehydrogenase: KNJ79_16930.
* Succinate semialdehyde => Succinate. Succinate semialdehyde + NADP+ + H2O <=> Succinate + NADPH + H+ (R00714, EC 1.2.1.16, 1.2.1.79). Catalysed by succinate-semialdehyde dehydrogenase / glutarate-semialdehyde dehydrogenase: KNJ79_16930.
* Nicotinate D-ribonucleotide => Nicotinate D-ribonucleoside. Nicotinate D-ribonucleotide + H2O <=> Nicotinate D-ribonucleoside + Orthophosphate (R03346, EC 3.1.3.5). Catalysed by 5'/3'-nucleotidase: surE (KNJ79_04660).
* Deamino-NAD+ => Nicotinate D-ribonucleotide. Deamino-NAD+ + H2O <=> AMP + Nicotinate D-ribonucleotide (R03004, EC 3.6.1.22, 3.6.1.9). Catalysed by NAD+ diphosphatase: nudC (KNJ79_17625); nucleoside triphosphate diphosphatase: mazG (KNJ79_10940).
* NAD+ => Nicotinamide D-ribonucleotide. NAD+ + H2O <=> AMP + Nicotinamide D-ribonucleotide (R00103, EC 3.6.1.22, 3.6.1.9). Catalysed by NAD+ diphosphatase: nudC; nucleoside triphosphate diphosphatase: mazG.
* Nicotinamide D-ribonucleotide <=> NAD+. ATP + Nicotinamide D-ribonucleotide <=> Diphosphate + NAD+ (R00137, EC 2.7.7.18). Catalysed by nicotinate-nucleotide adenylyltransferase: KNJ79_16135.
* NAD+ => NADP+. ATP + NAD+ <=> ADP + NADP+ (R00104, EC 2.7.1.23). Catalysed by NAD+ kinase: KNJ79_05840.
* NAD+ => Nicotinamide. NAD+ + Histone N6-acetyl-L-lysine + H2O <=> Nicotinamide + Histone-L-lysine + O-Acetyl-ADP-ribose + H+ (R10633, EC 2.3.1.286). Catalysed by NAD-dependent protein deacetylase/lipoamidase: KNJ79_18955.
* NAD+ => Nicotinamide. NAD+ + Protein N6-acetyl-L-lysine + H2O <=> Nicotinamide + Protein lysine + O-Acetyl-ADP-ribose + H+ (R10634, EC 2.3.1.286). Catalysed by NAD-dependent protein deacetylase/lipoamidase: KNJ79_18955.
* NAD+ <=> NADP+. NADPH + NAD+ + H+ <=> NADP+ + NADH + H+ (R13176, EC 7.1.1.1). Catalysed by proton-translocating NAD(P)+ transhydrogenase subunit alpha: KNJ79_10160, KNJ79_10170; proton-translocating NAD(P)+ transhydrogenase subunit beta: KNJ79_10175.
* Nicotinamide D-ribonucleotide => Nicotinate D-ribonucleotide. Nicotinamide D-ribonucleotide + H2O <=> Nicotinate D-ribonucleotide + Ammonia (R02322, EC 3.5.1.42). Catalysed by nicotinamide-nucleotide amidase: KNJ79_10985.
* Nicotinamide D-ribonucleotide => Nicotinamide-beta-riboside. Nicotinamide D-ribonucleotide + H2O <=> Nicotinamide-beta-riboside + Orthophosphate (R02323, EC 3.1.3.5). Catalysed by 5'/3'-nucleotidase: surE.

The pathway described above: Nicotinate and nicotinamide metabolism - Sphingopyxis indica
KEGG pathway sina00760
Class: Metabolism > Metabolism of cofactors and vitamins

## Modules complete in this genome
* NAD biosynthesis, aspartate => quinolinate => NAD (M00115)
